Pathway: Butanoate metabolism - Aeromonas salmonicida subsp. salmonicida A449
KEGG pathway asa00650
Organism: Aeromonas salmonicida subsp. salmonicida A449 (Prokaryotes > Bacteria > other Gammaproteobacteria > Aeromonas)
Genes are placed on KEGG's reference pathway by orthology. The organism may not use every step.
Class: Metabolism > Carbohydrate metabolism

GABA (gamma-Aminobutyrate) shunt (module M00027, complete in this genome):
1) L-Glutamate => 4-Aminobutanoate. L-Glutamate <=> 4-Aminobutanoate + CO2 (R00261, EC 4.1.1.15). Catalysed by glutamate decarboxylase: ASA_0823.
2) 4-Aminobutanoate <=> Succinate semialdehyde. 4-Aminobutanoate + 2-Oxoglutarate <=> Succinate semialdehyde + L-Glutamate (R01648, EC 2.6.1.19). Catalysed by 4-aminobutyrate aminotransferase / (S)-3-amino-2-methylpropionate transaminase / 5-aminovalerate transaminase: gabT (ASA_3021).
3) Succinate semialdehyde => Succinate. Succinate semialdehyde + NAD+ + H2O <=> Succinate + NADH + H+ (R00713, EC 1.2.1.16). Catalysed by succinate-semialdehyde dehydrogenase / glutarate-semialdehyde dehydrogenase: gabD (ASA_3020). Alternatively: Succinate semialdehyde + NADP+ + H2O <=> Succinate + NADPH + H+ (R00714, EC 1.2.1.16, 1.2.1.79). Catalysed by succinate-semialdehyde dehydrogenase / glutarate-semialdehyde dehydrogenase: gabD.

Further reactions:
  Acetyl-CoA <=> Acetoacetyl-CoA. 2 Acetyl-CoA <=> CoA + Acetoacetyl-CoA (R00238, EC 2.3.1.9). Catalysed by acetyl-CoA C-acetyltransferase: atoB (ASA_2159).
  (S)-3-Hydroxy-3-methylglutaryl-CoA => Acetoacetate + Acetyl-CoA. (S)-3-Hydroxy-3-methylglutaryl-CoA <=> Acetyl-CoA + Acetoacetate (R01360, EC 4.1.3.4). Catalysed by hydroxymethylglutaryl-CoA lyase: ASA_1908.
  Acetoacetate => Acetoacetyl-CoA. ATP + Acetoacetate + CoA <=> AMP + Diphosphate + Acetoacetyl-CoA (R01357, EC 6.2.1.16). Catalysed by acetoacetyl-CoA synthetase: acsA (ASA_4249).
  Succinate <=> Fumarate. Quinone + Succinate <=> Hydroquinone + Fumarate (R02164, EC 1.3.5.1). Catalysed by succinate dehydrogenase flavoprotein subunit: sdhA (ASA_2359); succinate dehydrogenase iron-sulfur subunit: sdhB (ASA_2358); succinate dehydrogenase cytochrome b subunit: sdhC (ASA_2361); succinate dehydrogenase membrane anchor subunit: sdhD (ASA_2360); succinate dehydrogenase flavoprotein subunit: frdA (ASA_1105); succinate dehydrogenase iron-sulfur subunit: frdB (ASA_1104); succinate dehydrogenase subunit C: frdC (ASA_1103); succinate dehydrogenase subunit D: frdD (ASA_1102).
  Pyruvate => Acetyl-CoA. Acetyl-CoA + Formate <=> CoA + Pyruvate (R00212, EC 2.3.1.54). Catalysed by formate C-acetyltransferase: pflB (ASA_2352).
  Pyruvate => (S)-2-Acetolactate. (S)-2-Acetolactate + CO2 <=> 2 Pyruvate (R00226, EC 2.2.1.6). Catalysed by acetolactate synthase I/II/III large subunit: ilvG (ASA_0119), ilvI (ASA_3404); acetolactate synthase I/III small subunit: ilvH (ASA_3403); acetolactate synthase II small subunit: ilvM (ASA_0120).
  (S)-2-Acetolactate => (R)-Acetoin. (S)-2-Acetolactate <=> (R)-Acetoin + CO2 (R02948, EC 4.1.1.5). Catalysed by acetolactate decarboxylase: aldC (ASA_3211).
  Pyruvate => Acetyl-CoA. 2 Reduced ferredoxin + Acetyl-CoA + CO2 + 2 H+ <=> 2 Oxidized ferredoxin + Pyruvate + CoA (R01196, EC 1.2.7.1). Catalysed by pyruvate-ferredoxin/flavodoxin oxidoreductase: ASA_1140.
  Butanal => Butanoyl-CoA. Butanal + CoA + NAD+ <=> Butanoyl-CoA + NADH + H+ (R01172, EC 1.2.1.10). Catalysed by acetaldehyde dehydrogenase / alcohol dehydrogenase: adhE (ASA_1695).
  Crotonoyl-CoA => Butanoyl-CoA. Butanoyl-CoA + NAD+ <=> Crotonoyl-CoA + NADH + H+ (R01171, EC 1.3.1.44). Catalysed by enoyl-[acyl-carrier protein] reductase / trans-2-enoyl-CoA reductase (NAD+): ASA_0047, ASA_1682.
  Crotonoyl-CoA <=> (S)-3-Hydroxybutanoyl-CoA. (S)-3-Hydroxybutanoyl-CoA <=> Crotonoyl-CoA + H2O (R03026, EC 4.2.1.17). Catalysed by 3-hydroxyacyl-CoA dehydrogenase / enoyl-CoA hydratase / 3-hydroxybutyryl-CoA epimerase: fadJ (ASA_2145); 3-hydroxyacyl-CoA dehydrogenase / enoyl-CoA hydratase / 3-hydroxybutyryl-CoA epimerase / enoyl-CoA isomerase: fadB (ASA_4250).
  (S)-3-Hydroxybutanoyl-CoA <=> Acetoacetyl-CoA. (S)-3-Hydroxybutanoyl-CoA + NAD+ <=> Acetoacetyl-CoA + NADH + H+ (R01975, EC 1.1.1.35). Catalysed by 3-hydroxyacyl-CoA dehydrogenase / enoyl-CoA hydratase / 3-hydroxybutyryl-CoA epimerase: fadJ; 3-hydroxyacyl-CoA dehydrogenase / enoyl-CoA hydratase / 3-hydroxybutyryl-CoA epimerase / enoyl-CoA isomerase: fadB.
  (S)-3-Hydroxybutanoyl-CoA <=> (R)-3-Hydroxybutanoyl-CoA (R03276, EC 5.1.2.3). Catalysed by 3-hydroxyacyl-CoA dehydrogenase / enoyl-CoA hydratase / 3-hydroxybutyryl-CoA epimerase: fadJ; 3-hydroxyacyl-CoA dehydrogenase / enoyl-CoA hydratase / 3-hydroxybutyryl-CoA epimerase / enoyl-CoA isomerase: fadB.
  (R)-3-Hydroxybutanoyl-CoA <=> Acetoacetyl-CoA. (R)-3-Hydroxybutanoyl-CoA + NADP+ <=> Acetoacetyl-CoA + NADPH + H+ (R01977, EC 1.1.1.36). Catalysed by acetoacetyl-CoA reductase: ASA_2343.
  (R)-3-Hydroxybutanoyl-CoA <=> Poly-beta-hydroxybutyrate. n (R)-3-Hydroxybutanoyl-CoA <=> Poly-beta-hydroxybutyrate + n CoA (R04254, EC 2.3.1.304). Catalysed by poly[(R)-3-hydroxyalkanoate] polymerase subunit PhaC: phaC (ASA_2280).

Compounds on the reference map, across all species:
Pyruvate; Acetyl-CoA; L-Glutamate; 2-Oxoglutarate; Succinate; Succinyl-CoA; Fumarate; Methanol; Butanoyl-CoA; Acetoacetate; Acetone; Succinate semialdehyde; Butanoic acid; Acetoacetyl-CoA; 4-Aminobutanoate; (S)-3-Hydroxy-3-methylglutaryl-CoA; (R)-Malate; Diacetyl; (R)-Acetoin; Crotonoyl-CoA; 4-Hydroxybutanoic acid; (R)-3-Hydroxybutanoate; (S)-3-Hydroxybutanoyl-CoA; Maleic acid; Butanal; (S)-Acetoin; Propan-2-ol; Vinylacetyl-CoA; Glutaconyl-1-CoA; Butanoylphosphate; 2-Hydroxyglutarate; (R,R)-Butane-2,3-diol; (S,S)-Butane-2,3-diol; 2-Hydroxyglutaryl-CoA; (R)-3-Hydroxybutanoyl-CoA; (R)-3-((R)-3-Hydroxybutanoyloxy)butanoate; (S)-2-Acetolactate; 1-Butanol; Poly-beta-hydroxybutyrate; 3-Butynoate; 3-Butyn-1-al; 3-Butyn-1-ol; 4-Hydroxybutyryl-CoA; Methyl acetate; meso-2,3-Butanediol; Propane; Butane

Modules complete in this genome:
  GABA (gamma-Aminobutyrate) shunt (M00027)

Related pathways:
  Glycolysis / Gluconeogenesis; Citrate cycle (TCA cycle); Alanine, aspartate and glutamate metabolism; Arginine and proline metabolism; Pyruvate metabolism; Vitamin B6 metabolism
